Pathway: C5-Branched dibasic acid metabolism - Pseudomonas brassicacearum subsp. brassicacearum NFM421
KEGG pathway pba00660
Organism: Pseudomonas brassicacearum subsp. brassicacearum NFM421 (Prokaryotes > Bacteria > other Gammaproteobacteria > Pseudomonas)
Genes are placed on KEGG's reference pathway by orthology. The organism may not use every step.
Class: Metabolism > Carbohydrate metabolism

Isoleucine biosynthesis, pyruvate => 2-oxobutanoate (module M00535, partly present)
Step 1: Pyruvate => (R)-2-Methylmalate. Reaction R07399. No gene is listed for this step.
Step 2: (R)-2-Methylmalate <=> 2-Methylmaleate. (R)-2-Methylmalate <=> 2-Methylmaleate + H2O (R03896, EC 4.2.1.35). Catalysed by 3-isopropylmalate/(R)-2-methylmalate dehydratase large subunit: PSEBR_a3868; 3-isopropylmalate/(R)-2-methylmalate dehydratase small subunit: PSEBR_a3867.
Step 3: 2-Methylmaleate <=> D-erythro-3-Methylmalate. 2-Methylmaleate + H2O <=> D-erythro-3-Methylmalate (R03898, EC 4.2.1.35). Catalysed by 3-isopropylmalate/(R)-2-methylmalate dehydratase large subunit: PSEBR_a3868; 3-isopropylmalate/(R)-2-methylmalate dehydratase small subunit: PSEBR_a3867.
Step 4: D-erythro-3-Methylmalate <=> 2-Oxobutanoate. 2-Oxobutanoate + CO2 + NADH + H+ <=> D-erythro-3-Methylmalate + NAD+ (R00994, EC 1.1.1.85). Catalysed by 3-isopropylmalate dehydrogenase: PSEBR_a3865.

Further reactions
* Pyruvate => (S)-2-Acetolactate. (S)-2-Acetolactate + CO2 <=> 2 Pyruvate (R00226, EC 2.2.1.6). Catalysed by acetolactate synthase I/II/III large subunit: PSEBR_a2343, PSEBR_a4502, PSEBR_a4794; acetolactate synthase I/III small subunit: PSEBR_a4793.
* Itaconate <=> Itaconyl-CoA. ATP + Itaconate + CoA <=> ADP + Orthophosphate + Itaconyl-CoA (R02404, EC 6.2.1.5). Catalysed by succinyl-CoA synthetase alpha subunit: PSEBR_a4136; succinyl-CoA synthetase beta subunit: PSEBR_a4137.
